Chorismate biosynthesis in Thamnidium elegans

Class: Metabolic intermediate biosynthesis. Proteins placed by automatic annotation (unreviewed entries).

Sub-pathway: chorismate from D-erythrose 4-phosphate and phosphoenolpyruvate
Step 1 of 7: 3-deoxy-7-phosphoheptulonate synthase (EC 2.5.1.54). Genes: INT48_009158 (A0A8H7SWK6)
  D-erythrose 4-phosphate + phosphoenolpyruvate + H2O = 7-phospho-2-dehydro-3-deoxy-D-arabino-heptonate + phosphate [RHEA:14717]
Step 6 of 7: 3-phosphoshikimate 1-carboxyvinyltransferase (EC 2.5.1.19); 3-dehydroquinate synthase (EC 4.2.3.4); 3-dehydroquinate dehydratase (EC 4.2.1.10); shikimate dehydrogenase (NADP(+)) (EC 1.1.1.25); shikimate kinase (EC 2.7.1.71). Genes: INT48_000808 (A0A8H7SY11)
  3-phosphoshikimate + phosphoenolpyruvate = 5-O-(1-carboxyvinyl)-3-phosphoshikimate + phosphate [RHEA:21256]
  7-phospho-2-dehydro-3-deoxy-D-arabino-heptonate = 3-dehydroquinate + phosphate [RHEA:21968]
  3-dehydroquinate = 3-dehydroshikimate + H2O [RHEA:21096]
  shikimate + NADP(+) = 3-dehydroshikimate + NADPH + H(+) [RHEA:17737]
  shikimate + ATP = 3-phosphoshikimate + ADP + H(+) [RHEA:13121]
Step 7 of 7: chorismate synthase (EC 4.2.3.5). Genes: INT48_000834 (A0A8H7STA0)
  5-O-(1-carboxyvinyl)-3-phosphoshikimate = chorismate + phosphate [RHEA:21020]
